LPS core biosynthesis in Aquisalimonas asiatica

Class: Bacterial outer membrane biogenesis. Proteins placed by automatic annotation (unreviewed entries).

Member: lipid IVA 3-deoxy-D-manno-octulosonic acid transferase (EC 2.4.99.12). Genes: SAMN04488052_11266 (A0A1H8VID3)
  lipid IVA (E. coli) + CMP-3-deoxy-beta-D-manno-octulosonate = alpha-Kdo-(2->6)-lipid IVA (E. coli) + CMP + H(+) [RHEA:28066]
Member: 3-deoxy-D-manno-octulosonic acid kinase (EC 2.7.1.166). Genes: kdkA (SAMN04488052_11268, A0A1H8VH11)
  an alpha-Kdo-(2->6)-lipid IVA + ATP = a 4-O-phospho-alpha-Kdo-(2->6)-lipid IVA + ADP + H(+) [RHEA:74271]
